MapMan bin: Chromatin organisation > DNA methylation > RNA-directed DNA methylation (RdDM) pathway > endoribonuclease (DCL3)
Species: Cucumis sativus
Database: MapMan bin assignment (MapMan store resource 536)
Identifier: 12.5.1.7
Parent bin: Chromatin organisation > DNA methylation > RNA-directed DNA methylation (RdDM) pathway

Genes assigned to this bin (1):
- csav3_6g031860
